# Synj1
Organism: Mus musculus (translated from human by orthology)
Identifier: Q8CHC4
Protein name: Polyphosphatidylinositol phosphatase SYNJ1

Regulation collected from pathway and interaction resources:
1. Phosphorylation at Ser1160 by Cdk5 [PhosphoSite]